MapMan bin: Cellular respiration > oxidative phosphorylation > NADH dehydrogenase complex > non-core modules
Species: Zea mays
Database: MapMan bin assignment (MapMan store resource 537)
Identifier: 2.4.1.4
Parent bin: Cellular respiration > oxidative phosphorylation > NADH dehydrogenase complex
Child terms with annotated genes: Cellular respiration > oxidative phosphorylation > NADH dehydrogenase complex > non-core modules > alpha subcomplex (20); Cellular respiration > oxidative phosphorylation > NADH dehydrogenase complex > non-core modules > carbonic anhydrase module (4); Cellular respiration > oxidative phosphorylation > NADH dehydrogenase complex > non-core modules > component C1-Ferredoxin (2); Cellular respiration > oxidative phosphorylation > NADH dehydrogenase complex > non-core modules > beta subcomplex (18); Cellular respiration > oxidative phosphorylation > NADH dehydrogenase complex > non-core modules > component NDUFS4/18kDa (2); Cellular respiration > oxidative phosphorylation > NADH dehydrogenase complex > non-core modules > component NDUFS5/15kDa (1); Cellular respiration > oxidative phosphorylation > NADH dehydrogenase complex > non-core modules > component NDUFS6/13kDa (3); Cellular respiration > oxidative phosphorylation > NADH dehydrogenase complex > non-core modules > component NDUFC1/KFYI (2); Cellular respiration > oxidative phosphorylation > NADH dehydrogenase complex > non-core modules > component NDUFC2/B14.5b (2); Cellular respiration > oxidative phosphorylation > NADH dehydrogenase complex > non-core modules > component P1 (4); Cellular respiration > oxidative phosphorylation > NADH dehydrogenase complex > non-core modules > component P2 (4)

Cellular respiration > oxidative phosphorylation > NADH dehydrogenase complex > non-core modules > alpha subcomplex (20):
LOC100192845, LOC100194239, LOC100274836, LOC100278693, LOC100280772, LOC100280883, LOC100282030, LOC100282224, LOC100282690, LOC100283003, LOC100283792, LOC100285005, LOC100285721, LOC100382870, LOC100501943, LOC103632251, LOC103634509, LOC109945335, Zm00001d004576, Zm00001d025054

Cellular respiration > oxidative phosphorylation > NADH dehydrogenase complex > non-core modules > carbonic anhydrase module (4):
LOC100217184, LOC100382844, LOC107548104, LOC103634649

Cellular respiration > oxidative phosphorylation > NADH dehydrogenase complex > non-core modules > component C1-Ferredoxin (2):
- LOC100284188 (uncharacterized LOC100284188)
- LOC100284586 (uncharacterized LOC100284586)

Cellular respiration > oxidative phosphorylation > NADH dehydrogenase complex > non-core modules > beta subcomplex (18):
LOC103636535 Zm00001d053339 Zm00001d035942 LOC100276847 LOC100274725 LOC100273493 LOC100192676 LOC100275901 LOC100275660 LOC100381333 Zm00001d053278 LOC100275017 LOC100276139 LOC100275334 LOC103637583 LOC100282004 Zm00001d012742 LOC100283425

Cellular respiration > oxidative phosphorylation > NADH dehydrogenase complex > non-core modules > component NDUFS4/18kDa (2):
- LOC100193844 (NADH-ubiquinone oxidoreductase subunit)
- LOC100281028 (NADH-ubiquinone oxidoreductase 18 kDa subunit)

Cellular respiration > oxidative phosphorylation > NADH dehydrogenase complex > non-core modules > component NDUFS5/15kDa (1):
LOC100285915

Cellular respiration > oxidative phosphorylation > NADH dehydrogenase complex > non-core modules > component NDUFS6/13kDa (3):
LOC100280596 Zm00001d016818 Zm00001d050618

Cellular respiration > oxidative phosphorylation > NADH dehydrogenase complex > non-core modules > component NDUFC1/KFYI (2):
LOC100275447, LOC100303970

Cellular respiration > oxidative phosphorylation > NADH dehydrogenase complex > non-core modules > component NDUFC2/B14.5b (2):
LOC100192083, LOC100276162

Cellular respiration > oxidative phosphorylation > NADH dehydrogenase complex > non-core modules > component P1 (4):
LOC100276950, LOC103630468, LOC103641650, LOC103643821

Cellular respiration > oxidative phosphorylation > NADH dehydrogenase complex > non-core modules > component P2 (4):
LOC100276151, LOC100276678, Zm00001d009524, Zm00001d024575
